Arginine and proline metabolism - Gluconobacter frateurii
KEGG pathway gfa00330
Organism: Gluconobacter frateurii (Prokaryotes > Bacteria > Alphaproteobacteria > Gluconobacter)
Derived from the reference map by orthology, which does not show that the pathway is active here.
Class: Metabolism > Amino acid metabolism

[Proline biosynthesis, glutamate => proline (module M00015, complete in this genome)]
1) L-Glutamate => L-Glutamyl 5-phosphate. ATP + L-Glutamate <=> ADP + L-Glutamyl 5-phosphate (R00239, EC 2.7.2.11). Catalysed by glutamate 5-kinase: proB (MKW11_00755).
2) L-Glutamyl 5-phosphate => L-Glutamate 5-semialdehyde. L-Glutamate 5-semialdehyde + Orthophosphate + NADP+ <=> L-Glutamyl 5-phosphate + NADPH + H+ (R03313, EC 1.2.1.41). Catalysed by glutamate-5-semialdehyde dehydrogenase: MKW11_06165.
3) L-Glutamate 5-semialdehyde <=> (S)-1-Pyrroline-5-carboxylate. L-Glutamate 5-semialdehyde <=> (S)-1-Pyrroline-5-carboxylate + H2O (R03314). Non-enzymatic.
4) (S)-1-Pyrroline-5-carboxylate <=> L-Proline. L-Proline + NADP+ <=> (S)-1-Pyrroline-5-carboxylate + NADPH + H+ (R01251, EC 1.5.1.2). Catalysed by pyrroline-5-carboxylate reductase: proC (MKW11_06100).

[Polyamine biosynthesis, arginine => ornithine => putrescine (module M00134, complete in this genome)]
1) L-Arginine => L-Ornithine. L-Arginine + H2O <=> L-Ornithine + Urea (R00551, EC 3.5.3.1). Catalysed by arginase: MKW11_11300.
2) L-Ornithine => Putrescine. L-Ornithine <=> Putrescine + CO2 (R00670, EC 4.1.1.17). Catalysed by ornithine decarboxylase: MKW11_02365.

[Proline degradation, proline => glutamate (module M00970, complete in this genome)]
1) L-Proline => (S)-1-Pyrroline-5-carboxylate. L-Proline + Quinone <=> (S)-1-Pyrroline-5-carboxylate + Hydroquinone (R01253, EC 1.5.5.2). Catalysed by RHH-type transcriptional regulator, proline utilization regulon repressor / proline dehydrogenase / delta 1-pyrroline-5-carboxylate dehydrogenase: putA (MKW11_04435), putA (MKW11_06990).
2) (S)-1-Pyrroline-5-carboxylate <=> L-Glutamate 5-semialdehyde. L-Glutamate 5-semialdehyde <=> (S)-1-Pyrroline-5-carboxylate + H2O (R03314). Non-enzymatic.
3) L-Glutamate 5-semialdehyde => L-Glutamate. L-Glutamate 5-semialdehyde + NADP+ + H2O <=> L-Glutamate + NADPH + H+ (R13148, EC 1.2.1.88). Catalysed by RHH-type transcriptional regulator, proline utilization regulon repressor / proline dehydrogenase / delta 1-pyrroline-5-carboxylate dehydrogenase: putA.

[Polyamine biosynthesis, arginine => agmatine => putrescine => spermidine (module M00133, partly present)]
1) L-Arginine => Agmatine. Reaction R00566. No gene is listed for this step.
2) Agmatine => Putrescine. Reaction R01157. No gene is listed for this step.
3) New starting compound: S-Adenosyl-L-methionine => S-Adenosylmethioninamine. S-Adenosyl-L-methionine + H+ <=> S-Adenosylmethioninamine + CO2 (R00178, EC 4.1.1.50). Catalysed by S-adenosylmethionine decarboxylase: speD (MKW11_05855).
4) S-Adenosylmethioninamine + Putrescine => Spermidine. S-Adenosylmethioninamine + Putrescine <=> 5'-Methylthioadenosine + Spermidine (R01920, EC 2.5.1.16). Catalysed by spermidine synthase: speE (MKW11_05860).

[Further reactions]
  N4-Acetylaminobutanal => 4-Acetamidobutanoate. N4-Acetylaminobutanal + NAD+ + H2O <=> 4-Acetamidobutanoate + NADH + H+ (R05050, EC 1.2.1.3). Catalysed by aldehyde dehydrogenase (NAD+): MKW11_12730, MKW11_12820.
  (S)-1-Pyrroline-5-carboxylate <=> L-Proline. L-Proline + NAD+ <=> (S)-1-Pyrroline-5-carboxylate + NADH + H+ (R01248, EC 1.5.1.2). Catalysed by pyrroline-5-carboxylate reductase: proC.
  N-Carbamoylputrescine => Putrescine. N-Carbamoylputrescine + H2O <=> Putrescine + CO2 + Ammonia (R01152, EC 3.5.1.53). Catalysed by N-carbamoylputrescine amidase: MKW11_11185.
  4-Aminobutyraldehyde => 4-Aminobutanoate. 4-Aminobutyraldehyde + NADP+ + H2O <=> 4-Aminobutanoate + NADPH + H+ (R01986, EC 1.2.1.3). Catalysed by aldehyde dehydrogenase (NAD+): MKW11_12730, MKW11_12820.
  4-Aminobutyraldehyde => 4-Aminobutanoate. 4-Aminobutyraldehyde + NAD+ + H2O <=> 4-Aminobutanoate + NADH + H+ (R02549, EC 1.2.1.3). Catalysed by aldehyde dehydrogenase (NAD+): MKW11_12730, MKW11_12820.
  Creatinine <=> Creatine. Creatinine + H2O <=> Creatine (R01884, EC 3.5.2.10). Catalysed by creatinine amidohydrolase: MKW11_04935, MKW11_13880.
  Creatinine => N-Methylhydantoin. Creatinine + H2O <=> N-Methylhydantoin + Ammonia (R02922, EC 3.5.4.21). Catalysed by cytosine/creatinine deaminase: MKW11_13855.
  N-Methylhydantoin <=> N-Carbamoylsarcosine. ATP + N-Methylhydantoin + 2 H2O <=> ADP + Orthophosphate + N-Carbamoylsarcosine (R03187, EC 3.5.2.14). Catalysed by N-methylhydantoinase A: MKW11_13170; N-methylhydantoinase B: MKW11_13160.
  L-Glutamate 5-semialdehyde => L-Glutamate. L-Glutamate 5-semialdehyde + NAD+ + H2O <=> L-Glutamate + NADH + H+ (R00245, EC 1.2.1.88). Catalysed by RHH-type transcriptional regulator, proline utilization regulon repressor / proline dehydrogenase / delta 1-pyrroline-5-carboxylate dehydrogenase: putA.
  (S)-1-Pyrroline-5-carboxylate => L-Glutamate. (S)-1-Pyrroline-5-carboxylate + NAD+ + 2 H2O <=> L-Glutamate + NADH + H+ (R00707, EC 1.2.1.88). Catalysed by RHH-type transcriptional regulator, proline utilization regulon repressor / proline dehydrogenase / delta 1-pyrroline-5-carboxylate dehydrogenase: putA.
  L-1-Pyrroline-3-hydroxy-5-carboxylate => Hydroxyproline. Hydroxyproline + NAD+ <=> L-1-Pyrroline-3-hydroxy-5-carboxylate + NADH + H+ (R03291, EC 1.5.1.2). Catalysed by pyrroline-5-carboxylate reductase: proC.
  L-1-Pyrroline-3-hydroxy-5-carboxylate => Hydroxyproline. Hydroxyproline + NADP+ <=> L-1-Pyrroline-3-hydroxy-5-carboxylate + NADPH + H+ (R03293, EC 1.5.1.2). Catalysed by pyrroline-5-carboxylate reductase: proC.
  L-4-Hydroxyglutamate semialdehyde => L-erythro-4-Hydroxyglutamate. L-erythro-4-Hydroxyglutamate + NADH + H+ <=> L-4-Hydroxyglutamate semialdehyde + NAD+ + H2O (R05051, EC 1.2.1.88). Catalysed by RHH-type transcriptional regulator, proline utilization regulon repressor / proline dehydrogenase / delta 1-pyrroline-5-carboxylate dehydrogenase: putA.
  L-erythro-4-Hydroxyglutamate => (4R)-4-Hydroxy-2-oxoglutarate. L-erythro-4-Hydroxyglutamate + 2-Oxoglutarate <=> (4R)-4-Hydroxy-2-oxoglutarate + L-Glutamate (R05052, EC 2.6.1.1). Catalysed by aspartate aminotransferase: MKW11_01010, MKW11_01015, MKW11_03455.
  L-1-Pyrroline-3-hydroxy-5-carboxylate => L-erythro-4-Hydroxyglutamate. L-1-Pyrroline-3-hydroxy-5-carboxylate + NAD+ + 2 H2O <=> L-erythro-4-Hydroxyglutamate + NADH + H+ (R04444, EC 1.2.1.88). Catalysed by RHH-type transcriptional regulator, proline utilization regulon repressor / proline dehydrogenase / delta 1-pyrroline-5-carboxylate dehydrogenase: putA.
  L-1-Pyrroline-3-hydroxy-5-carboxylate => L-erythro-4-Hydroxyglutamate. L-1-Pyrroline-3-hydroxy-5-carboxylate + NADP+ + 2 H2O <=> L-erythro-4-Hydroxyglutamate + NADPH + H+ (R04445, EC 1.2.1.88). Catalysed by RHH-type transcriptional regulator, proline utilization regulon repressor / proline dehydrogenase / delta 1-pyrroline-5-carboxylate dehydrogenase: putA.
  1-Pyrroline-2-carboxylate => L-Proline. L-Proline + NAD+ <=> 1-Pyrroline-2-carboxylate + NADH + H+ (R01246, EC 1.5.1.1). Catalysed by 1-piperideine-2-carboxylate/1-pyrroline-2-carboxylate reductase [NAD(P)H]: MKW11_03325.
  1-Pyrroline-2-carboxylate => L-Proline. L-Proline + NADP+ <=> 1-Pyrroline-2-carboxylate + NADPH + H+ (R01249, EC 1.5.1.1). Catalysed by 1-piperideine-2-carboxylate/1-pyrroline-2-carboxylate reductase [NAD(P)H]: MKW11_03325.

[Modules complete in this genome]
  Polyamine biosynthesis, arginine => ornithine => putrescine (M00134)
  Proline biosynthesis, glutamate => proline (M00015)
  Proline degradation, proline => glutamate (M00970)
